Photosynthesis > photophosphorylation > cytochrome b6/f complex > assembly > CCB cytochrome b6 maturation system (system IV)
Oropetium thomaeum, MapMan bin assignment (PLAZA 5.0)

Identifier: 1.1.2.9.1
Parent bin: Photosynthesis > photophosphorylation > cytochrome b6/f complex > assembly
Child terms with annotated genes: Photosynthesis > photophosphorylation > cytochrome b6/f complex > assembly > CCB cytochrome b6 maturation system (system IV) > assembly factor (CCB2) (1); Photosynthesis > photophosphorylation > cytochrome b6/f complex > assembly > CCB cytochrome b6 maturation system (system IV) > assembly factor (CCB3) (1); Photosynthesis > photophosphorylation > cytochrome b6/f complex > assembly > CCB cytochrome b6 maturation system (system IV) > assembly factor (CCB4) (1)

Photosynthesis > photophosphorylation > cytochrome b6/f complex > assembly > CCB cytochrome b6 maturation system (system IV) > assembly factor (CCB2) (1):
Ot_Chr1_gn31080

Photosynthesis > photophosphorylation > cytochrome b6/f complex > assembly > CCB cytochrome b6 maturation system (system IV) > assembly factor (CCB3) (1):
Ot_Chr3_g10038

Photosynthesis > photophosphorylation > cytochrome b6/f complex > assembly > CCB cytochrome b6 maturation system (system IV) > assembly factor (CCB4) (1):
Ot_Chr6_gn37088
